Organism: Beta vulgaris
Source: PlantRegMap
Method: promoter scan with the factor's binding motif, no further support

Genes with the motif in their promoter (459):
Bv4_086411z1080, Bv5_112851z1595, Bv5_121090_zxzp, Bv6_146170_pafu, Bv1_012200_mkxn, Bv2_041341z571, Bv_042311z8581, Bv2_024060_rayu, Bv1_020630_wacm, Bv5_110930_kxhx, Bv5_119450_qjrg, Bv8_193700_oayw, Bv_014761z486, Bv5_112130_sscq, Bv3_056920_somg, Bv3_065700_oxzi, Bv6_144670_fumc, Bv9_206670_feis, Bv5_107881z1402, Bv4_089410_cssp, Bv6_150391z2185, Bv3_062310_rhkr, Bv3_066890_xqtu, Bv4_090680_kuar, Bv5_104061z1346,
Bv5_115380_ycts, Bv3_066590_ignp, Bv7_163760_icpd, Bv4_076751z950, Bv8_195520_xhix, Bv9_219600_wjnj, Bv8_189070_gcxn, Bv6_143460_onff, Bv7_159840_cugk, Bv7_159880_nyaj, Bv6_139940_wqsk, Bv6_127230_heax, Bv8_182190_rhng, Bv2_032250_pazy, Bv1_002120_hdgf, Bv9_211360_aajf, Bv5_121780_rdsg, Bv3_060340_hinp, Bv2_045480_fsfp, Bv3_065550_whqs, Bv5_113460_zztx, Bv1_021950_mggg, Bv7_179720_isdo, Bv_012010_tmhp, Bv7_169520_osqk,
Bv7_157990_noks, Bv5_121340_cuxq, Bv_011311z343, Bv8_185260_daod, Bv_029661z3320, Bv2_036290_yxuq, Bv4_093990_kkod, Bv6_131850_txhn, Bv8_194940_kcmh, Bv6_137590_xfyu, Bv5_124780_ejzg, Bv2_026780_zdeh, Bv5_115760_amss, Bv4_075090_eqry, Bv_042621z8833, Bv1_020680_ftta, Bv1_014270_zory, Bv4_090670_join, Bv4_096071z1261, Bv_002471z80, Bv9_218260_qqxq, Bv6_143910_tidr, Bv8_197961z2942, Bv9_210080_dkux, Bv7_178160_maqt,
Bv3_059910_csuc, Bv2_037340_ewqy, Bv1_006330_dnji, Bv_007780_wmem, Bv6_131310_dwhx, Bv1_018400_ynnt, Bv8_197440_jnqo, Bv7_176950_exwk, Bv2_044600_drzk, Bv2_026820_qkgn, Bv_015350_enhx, Bv5_106460_xcfq, Bv8_185300_wndh, Bv5_103510_qqcc, Bv1_005340_igmi, Bv9_205610_ofhn, Bv9_222040_nzjt, Bv4_093670_ogxg, Bv4_082220_fjik, Bv9_221820_pqne, Bv5_110310_ihzd, Bv_002400_rodq, Bv1_020601z254, Bv_021330_oxpq, Bv6_150300_dkty,
Bv8_184090_ucmw, Bv5_106091z1369, Bv2_039870_kdkj, Bv4_076660_prst, Bv6_149750_hpzo, Bv6_141230_nfzd, Bv2_025830_fmps, Bv_018950_ihog, Bv4_071680_fstq, Bv8_191181z2912, Bv1_001610_mupk, Bv6_144131z2040, Bv7_166541z2521, Bv4_087170_ygkw, Bv1_008410_ciik, Bv3_064460_jhcc, Bv8_182470_rroc, Bv4_093640_apwc, Bv_008470_mrqp, Bv1_017500_wtdt, Bv9_217000_itsw, Bv2_027650_omhe, Bv_035830_whpc, Bv6_150390_satn, Bv1_021020_qtds,
Bv9_217450_dkdw, Bv4_073990_ompo, Bv8_201930_mjfy, Bv7_161670_dopo, Bv8_199880_wmks, Bv8_194250_uiqm, Bv4_080140_sifg, Bv2_027100_wurp, Bv5_113110_wkdm, Bv9_212231z3270, Bv5_103790_etsz, Bv6_150290_qknu, Bv3_050990_kqjn, Bv2_041080_yeyn, Bv4_074480_ogpt, Bv7_176240_cpqe, Bv9_204250_njqf, Bv1_010390_uooh, Bv5_100440_zunh, Bv_000491z10, Bv7_160740_shwg, Bv9_215310_pejm, Bv9_209950_rwdm, Bv7_167480_hucm, Bv8_191230_hkqk,
Bv2_047630_zioa, Bv_004510_feaw, Bv1_003290_jfmn, Bv1_005200_opxx, Bv5_122780_mxrq, Bv5_099750_hegi, Bv6_144590_orph, Bv7_162840_npek, Bv7_172060_jids, Bv7_177340_dggy, Bv2_041590_swhy, Bv_018390_iqyk, Bv6_136980_zfih, Bv1_015590_gumk, Bv1_009610_srpg, Bv7_177030_ccug, Bv5_101810_whha, Bv6_155080_xdnm, Bv2_042790_cnzf, Bv_003440_hupu, Bv4_092240_ypma, Bv5_125231z1727, Bv8_182770_pxks, Bv4_094560_frca, Bv2_046360_oeyo,
Bv8_193050_rpcp, Bv4_085820_ihek, Bv1_011300_oxqt, Bv4_093610_xiqu, Bv2_036820_jhha, Bv2_045820_aocr, Bv5_122670_ojhr, Bv6_128051z1796, Bv9_213200_dzjk, Bv5_107520_onqs, Bv3_056250_qmyy, Bv_009371z288, Bv1_007080_jsgc, Bv3_051050_qrsy, Bv4_087551z1116, Bv3_070570_dtkw, Bv7_162161z2337, Bv6_148331z2173, Bv8_186730_iihw, Bv1_005220_jhnf, Bv7_159280_eahj, Bv7_175290_mott, Bv2_024470_azrf, Bv4_079140_xstj, Bv_001940_aqpk,
Bv7_161720_aoyz, Bv9_222020_oupx, Bv5_123530_kmsw, Bv7_165970_dpqj, Bv9_203960_uxns, Bv2_033450_acmm, Bv_001450_xrfo, Bv8_196030_asri, Bv5_099070_ynuy, Bv5_126230_mnto, Bv_012670_zzfs, Bv4_087320_qyoc, Bv7_166050_krpd, Bv9_210630_jwys, Bv8_195840_uooi, Bv4_076510_jyhw, Bv1_019100_rauo, Bv2_047880_zpwj, Bv4_090120_xupn, Bv1_004520_shpz, Bv3_060780_dpcs, Bv2_044590_etnf, Bv4_097290_mknp, Bv4_084980_tyxm, Bv1_014890_dhph,
Bv3_063640_gaoz, Bv6_151950_fqkn, Bv_008180_zaaz, Bv5_122770_hocu, Bv4_077880_fzpt, Bv6_129520_qahu, Bv7_164680_oxfq, Bv9_203900_hfrn, Bv6_137930_hmdf, Bv3_070770_fqsz, Bv8_181210_fdgq, Bv7_156570_pszn, Bv4_082900_annc, Bv4_092100_frfe, Bv9_213990_onfs, Bv_042181z8490, Bv3_070220_psqc, Bv6_129430_jcsf, Bv7_177510_ffme, Bv4_079300_hagt, Bv6_156210_edcd, Bv7_175720_xxez, Bv6_156451z2264, Bv9_226080_dqme, Bv5_121410_wpox,
Bv8_184061z2716, Bv1_006980_ooqx, Bv6_133750_zxcf, Bv1_003080_pqkd, Bv9_210730_pjza, Bv8_186780_wqey, Bv6_136850_qpam, Bv1_011640_nuic, Bv2_028430_cswo, Bv6_129500_cgog, Bv1_022281z302, Bv6_143610_xptg, Bv5_110400_curo, Bv1_007030_ymaw, Bv5_111390_aejj, Bv6_154320_zzdw, Bv1_019530_mcie, Bv9_214020_yrzt, Bv1_004800_nafi, Bv6_142251z1958, Bv3_055231z698, Bv6_132450_mzio, Bv8_184650_dqjr, Bv9_209560_zjix, Bv6_150280_xkfx,
Bv7_177130_ijxt, Bv5_108420_djtu, Bv4_073710_zzht, Bv_000860_gzwo, Bv7_160151z2293, Bv2_042590_mszi, Bv_030711z3601, Bv_032561z4119, Bv5_126860_jrqp, Bv7_166940_kzqe, Bv6_147000_egni, Bv2_036940_hhmn, Bv7_161711z2324, Bv2_044050_auis, Bv7_160160_nqkh, Bv_000260_qxfh, Bv1_001430_nmiw, Bv2_030070_rqyy, Bv2_034870_yutc, Bv2_026010_gmmc, Bv1_003690_ywzh, Bv4_087551z1117, Bv1_008920_shag, Bv1_014330_ttrp, Bv7_158680_sxkq,
Bv5_107510_xmkq, Bv7_163541z2376, Bv1_009000_oyaw, Bv2_036970_oquz, Bv1_001970_eooz, Bv8_193870_rtds, Bv3_052580_wurf, Bv4_078380_khtg, Bv1_016900_oepg, Bv1_018730_rzfg, Bv3_058191z746, Bv6_143581z2014, Bv5_108330_nomq, Bv_012701z393, Bv4_093280_oymp, Bv5_108480_xttp, Bv9_223020_aszf, Bv3_060380_koim, Bv_016941z686, Bv8_187540_fmma, Bv1_009421z43, Bv8_190230_jxhi, Bv5_116690_tzdo, Bv7_161490_wmpe, Bv3_058470_udfs,
Bv2_042120_xjhp, Bv7_174300_nrqq, Bv1_006120_oaxr, Bv9_206760_xhcd, Bv7_161790_fhut, Bv_016861z672, Bv8_188710_gcgj, Bv4_073290_epoj, Bv4_081220_zwet, Bv6_141260_tdrh, Bv9_208590_puum, Bv8_199040_awjr, Bv9_217440_jrfd, Bv6_150410_uygz, Bv9_204240_hkpq, Bv5_124790_ktxf, Bv1_012130_kszk, Bv3_063690_hnes, Bv_008660_epcp, Bv9_221200_nqdi, Bv7_157190_onsf, Bv7_173030_ehef, Bv_006680_dtqw, Bv9_215661z3309, Bv5_105000_oakd,
Bv3_053280_czdf, Bv_006460_trdy, Bv7_172050_sdpx, Bv3_066540_sqpz, Bv_035711z5213, Bv_042671z8877, Bv1_013021z145, Bv4_092961z1168, Bv2_027190_nsgm, Bv2_047001z653, Bv8_184070_arhy, Bv_011791z361, Bv4_083330_oekd, Bv7_174900_kkgj, Bv5_100320_epcx, Bv4_074690_jaxj, Bv1_007000_kfwm, Bv6_152130_txsi, Bv3_061450_niim, Bv1_008450_wfuk, Bv2_046130_pqko, Bv6_141760_kazg, Bv_013241z415, Bv3_060330_ipeq, Bv3_070440_wtti,
Bv8_186620_yjjc, Bv6_143400_hryn, Bv6_140100_quhk, Bv9_210960_tioy, Bv1_006900_adqt, Bv7_180610_eagc, Bv6_138670_qaws, Bv8_195810_tynn, Bv6_134510_ftsu, Bv6_153830_pdmn, Bv8_194010_psrm, Bv1_008830_rexn, Bv5_125820_qdgs, Bv5_104720_oodf, Bv3_053960_gwqm, Bv5_118200_cnzu, Bv5_120050_qihp, Bv5_119260_ttxq, Bv9_217300_hahz, Bv4_072140_wcty, Bv8_182640_kmni, Bv4_093270_mres, Bv6_139460_qytc, Bv8_198410_uhfk, Bv5_101320_acoe,
Bv2_024240_apyt, Bv1_020651z258, Bv1_012020_ohmh, Bv4_086480_kgkj, Bv3_056000_nmrx, Bv4_096590_tirp, Bv8_199780_yqtz, Bv4_093991z1192, Bv3_059720_tshd, Bv9_209240_nxdc, Bv3_049720_frmg, Bv1_017510_akrj, Bv7_173470_fxer, Bv4_093110_kugs, Bv_003010_twck, Bv1_016440_cupi, Bv9_208370_cpuq, Bv5_112720_fuem, Bv4_095250_zasw, Bv4_079100_njay, Bv8_187320_jypn, Bv8_194240_jdpp, Bv5_114480_jwho, Bv5_103350_fzqy, Bv5_115670_jkio,
Bv6_142360_doog, Bv9_219510_hdyh, Bv8_190640_gwru, Bv8_194170_wwui, Bv2_031380_gjas, Bv9_222330_fsfa, Bv6_130390_znuw, Bv8_200380_jzyx, Bv1_001740_xahi, Bv5_101570_rcni, Bv6_152820_wtfn, Bv5_113960_zxur, Bv9_217340_kats, Bv5_119680_zqnu, Bv6_134730_cgqq, Bv_000080_qgzg, Bv4_075770_qfok, Bv_027611z2816, Bv4_093850_tari, Bv5_102690_xfmx, Bv6_151040_hqoi, Bv4_081200_rtsu, Bv2_023780_zeoj, Bv6_133340_zkhw, Bv8_187260_yjdr,
Bv7_171181z2593, Bv2_025990_gnmo, Bv1_005600_asku, Bv3_063750_qqqz, Bv6_148500_cagy, Bv5_112780_cemt, Bv_043091z9275, Bv4_084870_rsra, Bv9_208530_ycgs

Regulon: Bv1_001980_txmr targets
